Complex: Predicted complex FAABTP-LDHA-LDHAL6A-LDHB and others
Organism: Homo sapiens
Complex Portal accession: CPX-24624

Components:
- LDHA (L-lactate dehydrogenase A chain, UniProt P00338)
- LDHB (L-lactate dehydrogenase B chain, UniProt P07195)
- LDHC (L-lactate dehydrogenase C chain, UniProt P07864)
- LDHAL6A (L-lactate dehydrogenase A-like 6A, UniProt Q6ZMR3)
- FAABTP (Transmembrane protein 19, UniProt Q96HH6)

hu.MAP: huMAP3_14812.1
Evidence: machine learning method evidence used in automatic assertion (ECO:0008004)